Oxidative phosphorylation - Perca fluviatilis (European perch)
KEGG pathway pflt00190
Organism: Perca fluviatilis (European perch) (Eukaryotes > Animals > Fishes > other Teleostei)
The steps and any description are KEGG's general ones. This genome's genes are matched to them by orthology.
Only part of this genome's gene assignments is listed here.
Class: Metabolism > Energy metabolism

Reactions:
- Succinate + Quinone => Fumarate + Hydroquinone. Quinone + Succinate <=> Hydroquinone + Fumarate (R02164, EC 1.3.5.1). Catalysed by succinate dehydrogenase (ubiquinone) cytochrome b560 subunit: sdhc (120569011).
- Ubiquinone + NADH + H+ => Ubiquinol + NAD+. Ubiquinone + NADH + H+ + 4 H+ <=> Ubiquinol + NAD+ + 4 H+ (R11945, EC 7.1.1.2). Catalysed by NADH dehydrogenase (ubiquinone) Fe-S protein 1: 120569837; NADH dehydrogenase (ubiquinone) Fe-S protein 8: ndufs8a (120557371); NADH dehydrogenase (ubiquinone) flavoprotein 1: 120562542, ndufv1 (120571631); NADH dehydrogenase (ubiquinone) flavoprotein 2: ndufv2 (120568362).

Other genes on the map:
- cyc1 (120558110): ubiquinol-cytochrome c reductase cytochrome c1 subunit [K00413]
- uqcrq (120566288): ubiquinol-cytochrome c reductase subunit 8 [K00418]
- uqcr10 (120545610): ubiquinol-cytochrome c reductase subunit 9 [K00419]
- 120561989: H+/K+-exchanging ATPase subunit alpha [K01542; EC 7.2.2.19]
- atp5pb (120559242): F-type H+-transporting ATPase subunit b [K02127]
- atp5mc3a (120570581): F-type H+-transporting ATPase subunit c [K02128]
- atp5mc1 (120575140): F-type H+-transporting ATPase subunit c [K02128]
- 120546105: F-type H+-transporting ATPase subunit e [K02129]
- atp5mf (120574556): F-type H+-transporting ATPase subunit f [K02130]
- atp5f1a (120544987): F-type H+-transporting ATPase subunit alpha [K02132]
- 120560335: F-type H+-transporting ATPase subunit alpha [K02132]
- atp5f1b (120554480): F-type H+-transporting ATPase subunit beta [K02133; EC 7.1.2.2]
- atp5f1d (120565472): F-type H+-transporting ATPase subunit delta [K02134]
- atp5f1e (120559755): F-type H+-transporting ATPase subunit epsilon [K02135]
- atp5f1c (120553675): F-type H+-transporting ATPase subunit gamma [K02136]
- atp5po (120567418): F-type H+-transporting ATPase subunit O [K02137]
- 120568545: F-type H+-transporting ATPase subunit d [K02138]
- atp5pd (120575468): F-type H+-transporting ATPase subunit d [K02138]
- atp5mg (120544721): F-type H+-transporting ATPase subunit g [K02140]
- 120568950: F-type H+-transporting ATPase subunit g [K02140]
- atp6v1h (120568760): V-type H+-transporting ATPase subunit H [K02144]
- 120556279: V-type H+-transporting ATPase subunit d [K02146]
- 120545733: V-type H+-transporting ATPase subunit B [K02147]
- atp6v1b2a (120548022): V-type H+-transporting ATPase subunit B [K02147]
- 120561788: V-type H+-transporting ATPase subunit C [K02148]
- atp6v1c1b (120571755): V-type H+-transporting ATPase subunit C [K02148]
- atp6v1d (120546532): V-type H+-transporting ATPase subunit D [K02149]
- atp6v1e1b (120553430): V-type H+-transporting ATPase subunit E [K02150]
- atp6v1e1a (120564137): V-type H+-transporting ATPase subunit E [K02150]
- atp6v1f (120553696): V-type H+-transporting ATPase subunit F [K02151]
- atp6v1g1 (120572939): V-type H+-transporting ATPase subunit G [K02152]
- atp6v0e2 (120559529): V-type H+-transporting ATPase subunit e [K02153]
- atp6v0e1 (120567074): V-type H+-transporting ATPase subunit e [K02153]
- atp6v0a2a (120545563): V-type H+-transporting ATPase subunit a [K02154]
- 120551259: V-type H+-transporting ATPase subunit a [K02154]
- atp6v0a2b (120560649): V-type H+-transporting ATPase subunit a [K02154]
- tcirg1b (120566935): V-type H+-transporting ATPase subunit a [K02154]
- atp6v0a1a (120574666): V-type H+-transporting ATPase subunit a [K02154]
- 120557806: cytochrome c oxidase subunit 6c [K02268]
- 120575583: cytochrome c oxidase subunit 7b [K02271]
- 120560425: cytochrome c oxidase subunit 7c [K02272]
- 120563436: cytochrome c oxidase subunit 8 [K02273]
- atp6v0b (120568705): V-type H+-transporting ATPase 21kDa proteolipid subunit [K03661]
- ndufs4 (120561465): NADH dehydrogenase (ubiquinone) Fe-S protein 4 [K03937]
- ndufs5 (120570755): NADH dehydrogenase (ubiquinone) Fe-S protein 5 [K03938]
- ndufs6 (120572000): NADH dehydrogenase (ubiquinone) Fe-S protein 6 [K03939]
- ndufa2 (120544360): NADH dehydrogenase (ubiquinone) 1 alpha subcomplex subunit 2 [K03946]
- ndufa3 (120562339): NADH dehydrogenase (ubiquinone) 1 alpha subcomplex subunit 3 [K03947]
- ndufa5 (120553195): NADH dehydrogenase (ubiquinone) 1 alpha subcomplex subunit 5 [K03949]
- ndufa9a (120563872): NADH dehydrogenase (ubiquinone) 1 alpha subcomplex subunit 9 [K03953]
- ndufab1b (120575357): NADH dehydrogenase (ubiquinone) 1 alpha/beta subcomplex 1, acyl-carrier protein [K03955]
- ndufb2 (120553605): NADH dehydrogenase (ubiquinone) 1 beta subcomplex subunit 2 [K03958]
- ndufb3 (120568269): NADH dehydrogenase (ubiquinone) 1 beta subcomplex subunit 3 [K03959]
- ndufb5 (120566176): NADH dehydrogenase (ubiquinone) 1 beta subcomplex subunit 5 [K03961]
- ndufb8 (120550583): NADH dehydrogenase (ubiquinone) 1 beta subcomplex subunit 8 [K03964]
- ndufb10 (120573982): NADH dehydrogenase (ubiquinone) 1 beta subcomplex subunit 10 [K03966]
- ndufa12 (120553057): NADH dehydrogenase (ubiquinone) 1 alpha subcomplex subunit 12 [K11352]
- ndufa13 (120568194): NADH dehydrogenase (ubiquinone) 1 alpha subcomplex subunit 13 [K11353]

Modules complete in this genome:
- NADH dehydrogenase (ubiquinone) Fe-S protein/flavoprotein complex, mitochondria (M00143)
- V-type ATPase, eukaryotes (M00160)
